Organism: Parazoarcus communis TSPY31, genome GCF_003111645.1 (Betaproteobacteria); 6 of 8 orthologous groups of one pathway present.

- CysN, Sulfate adenylyltransferase large subunit (COG2895; EC 2.7.7.4): CEW83_RS08515 (WP_108948959.1, 636 aa), CEW83_RS12045 (WP_108951374.1, 426 aa)
  sulfate + ATP + H(+) = adenosine 5'-phosphosulfate + diphosphate
- CysC, Adenylylsulfate kinase (COG0529; EC 2.7.1.25): CEW83_RS08515 (WP_108948959.1, 636 aa)
  adenosine 5'-phosphosulfate + ATP = 3'-phosphoadenylyl sulfate + ADP + H(+)
- CysH, Phosphoadenylyl sulfate (PAPS) reductase (COG0175; EC 1.8.4.8): CEW83_RS08510 (WP_108948958.1, 303 aa), CEW83_RS12035 (WP_108949556.1, 260 aa), CEW83_RS12040 (WP_108949557.1, 304 aa)
  [thioredoxin]-disulfide + sulfite + adenosine 3',5'-bisphosphate + 2 H(+) = [thioredoxin]-dithiol + 3'-phosphoadenylyl sulfate
- CysI, Sulfite reductase beta subunit (hemoprotein) (COG0155; EC 1.8.1.2): CEW83_RS12025 (WP_108951373.1, 559 aa)
  hydrogen sulfide + 3 NADP(+) + 3 H2O = sulfite + 3 NADPH + 4 H(+)
- CysE, Serine acetyltransferase (COG1045; EC 2.3.1.30): CEW83_RS04915 (WP_108948339.1, 251 aa), CEW83_RS19565 (WP_108950851.1, 281 aa), CEW83_RS19930 (WP_108950914.1, 234 aa)
  L-serine + acetyl-CoA = O-acetyl-L-serine + CoA
- CysK, Cysteine synthase (COG0031; EC 2.5.1.47): CEW83_RS00585 (WP_108947609.1, 296 aa), CEW83_RS01680 (WP_108947798.1, 325 aa)
  O-acetyl-L-serine + hydrogen sulfide = L-cysteine + acetate
Not found in this genome: MET3 (COG2046), CysJ (COG0369)

Pathway or system: Cysteine biosynthesis.
